EMBL GEMs Flavisolibacter ginsengisoli DSM 18119: Alanine and Aspartate Metabolism
Organism: Flavisolibacter ginsengisoli DSM 18119
7 reactions and 10 genes.
The model file names no subsystems; reactions are grouped by the subsystem or pathway that their identifiers have in BiGG, VMH, KEGG or MetaCyc, so a group may be only a fragment of its pathway.

reaction | equation | compartment | EC | gene rule | PMID
Alanine racemase | L-Alanine <=> D-Alanine | cytosol | 5.1.1.1 | WP_072835582.1 | -
L-alanine transaminase | 2-Oxoglutarate + L-Alanine <=> L-Glutamate + Pyruvate | cytosol | 2.6.1.2 | WP_072834513.1 or WP_072836288.1 | -
Aspartate transaminase | 2-Oxoglutarate + L-Aspartate <=> L-Glutamate + Oxaloacetate | cytosol | 2.6.1.1 | WP_072834513.1 or WP_072835861.1 or WP_072836058.1 or WP_072836288.1 | -
L-asparaginase | L-Asparagine + H2O => L-Aspartate + Ammonium | periplasm | 3.5.1.38 | WP_072837119.1 | -
L-asparaginase | L-Asparagine + H2O => L-Aspartate + Ammonium | cytosol | 3.5.1.38 | WP_072836491.1 or WP_072837119.1 | -
Asparagine synthase (glutamine-hydrolysing) | L-Aspartate + ATP + L-Glutamine + H2O => AMP + L-Asparagine + L-Glutamate + H+ + Diphosphate | cytosol | 6.3.5.4 | WP_072836483.1 or WP_072836977.1 | -
L-aspartate oxidase | L-Aspartate + H2O + O2 => Hydrogen peroxide + Ammonium + Oxaloacetate | cytosol | 1.4.3.2 | WP_072837132.1 | -

Genes: WP_072835582.1, WP_072834513.1, WP_072836288.1, WP_072836491.1, WP_072837119.1, WP_072836483.1, WP_072836977.1, WP_072837132.1, WP_072835861.1, WP_072836058.1